Organism: Brassica napus
Source: MapMan bin assignment (PLAZA 5.0)

Genes assigned to this bin (4):
A09p68890 A10p00800 C05p00840 C08p53460

MapMan bin: Lipid metabolism > fatty acid biosynthesis > acetyl-CoA generation > plastidial pyruvate dehydrogenase complex > E1 pyruvate dehydrogenase subcomplex > subunit alpha
Identifier: 5.1.2.2.1.1
Parent bin: Lipid metabolism > fatty acid biosynthesis > acetyl-CoA generation > plastidial pyruvate dehydrogenase complex > E1 pyruvate dehydrogenase subcomplex
